# Propanoate metabolism - Luteibacter flocculans
KEGG pathway lfl00640
Organism: Luteibacter flocculans (Prokaryotes > Bacteria > other Gammaproteobacteria > Luteibacter)
Derived from the reference map by orthology, which does not show that the pathway is active here.
Class: Metabolism > Carbohydrate metabolism

## Reactions
  Propenoyl-CoA <=> 3-Hydroxypropionyl-CoA. 3-Hydroxypropionyl-CoA <=> Propenoyl-CoA + H2O (R03045, EC 4.2.1.17). Catalysed by 3-hydroxyacyl-CoA dehydrogenase / enoyl-CoA hydratase / 3-hydroxybutyryl-CoA epimerase: IM816_07385.
  3-Oxopropanoate => Acetyl-CoA. 3-Oxopropanoate + CoA + NAD+ <=> Acetyl-CoA + CO2 + NADH + H+ (R00705, EC 1.2.1.18, 1.2.1.27). Catalysed by malonate-semialdehyde dehydrogenase (acetylating) / methylmalonate-semialdehyde dehydrogenase: IM816_15040.
  3-Oxopropanoate => Acetyl-CoA. 3-Oxopropanoate + CoA + NADP+ <=> Acetyl-CoA + CO2 + NADPH + H+ (R00706, EC 1.2.1.18). Catalysed by malonate-semialdehyde dehydrogenase (acetylating) / methylmalonate-semialdehyde dehydrogenase: IM816_15040.
  Oxaloacetate + Propanoyl-CoA <=> 2-Methylcitrate. 2-Methylcitrate + CoA <=> Propanoyl-CoA + Oxaloacetate + H2O (R00931, EC 2.3.3.5). Catalysed by 2-methylcitrate synthase: prpC (IM816_04090).
  2-Methylcitrate => (Z)-But-2-ene-1,2,3-tricarboxylate. 2-Methylcitrate <=> (Z)-But-2-ene-1,2,3-tricarboxylate + H2O (R04424, EC 4.2.1.79). Catalysed by 2-methylcitrate dehydratase: IM816_04140.
  (Z)-But-2-ene-1,2,3-tricarboxylate <=> (2S,3R)-3-Hydroxybutane-1,2,3-tricarboxylate. (2S,3R)-3-Hydroxybutane-1,2,3-tricarboxylate <=> (Z)-But-2-ene-1,2,3-tricarboxylate + H2O (R04425, EC 4.2.1.99). Catalysed by aconitate hydratase A / 2-methylisocitrate dehydratase: acnA (IM816_05530).
  (2S,3R)-3-Hydroxybutane-1,2,3-tricarboxylate <=> Succinate. (2S,3R)-3-Hydroxybutane-1,2,3-tricarboxylate <=> Pyruvate + Succinate (R00409, EC 4.1.3.30). Catalysed by isocitrate/methylisocitrate lyase: aceA (IM816_17345); methylisocitrate lyase: prpB (IM816_04085).
  Propanoyl-CoA <=> Propionyladenylate. Propionyladenylate + CoA <=> AMP + Propanoyl-CoA (R00926, EC 6.2.1.1, 6.2.1.17). Catalysed by acetyl-CoA synthetase: acs (IM816_18565); propionyl-CoA synthetase: prpE (IM816_04080).
  Propionyladenylate <=> Propanoate. ATP + Propanoate <=> Diphosphate + Propionyladenylate (R01354, EC 6.2.1.1, 6.2.1.17). Catalysed by acetyl-CoA synthetase: acs; propionyl-CoA synthetase: prpE.
  Propanoyl phosphate <=> Propanoyl-CoA. Propanoyl-CoA + Orthophosphate <=> Propanoyl phosphate + CoA (R00921, EC 2.3.1.8). Catalysed by phosphate acetyltransferase: IM816_09020.
  Thiamin diphosphate + 2-Oxobutanoate => 2-(alpha-Hydroxypropyl)thiamine diphosphate. 2-Oxobutanoate + Thiamin diphosphate <=> 2-(alpha-Hydroxypropyl)thiamine diphosphate + CO2 (R10996, EC 1.2.4.4). Catalysed by 2-oxoisovalerate dehydrogenase E1 component subunit alpha: pdhA (IM816_14685); 2-oxoisovalerate dehydrogenase E1 component subunit beta: IM816_14690; 2-oxoisovalerate dehydrogenase E1 component: IM816_12570.
  2-(alpha-Hydroxypropyl)thiamine diphosphate + Enzyme N6-(lipoyl)lysine <=> Enzyme N6-(S-propyldihydrolipoyl)lysine + Thiamin diphosphate (R10997, EC 1.2.4.4). Catalysed by 2-oxoisovalerate dehydrogenase E1 component subunit alpha: pdhA; 2-oxoisovalerate dehydrogenase E1 component subunit beta: IM816_14690; 2-oxoisovalerate dehydrogenase E1 component: IM816_12570.
  Enzyme N6-(S-propyldihydrolipoyl)lysine => Enzyme N6-(dihydrolipoyl)lysine + Propanoyl-CoA. Propanoyl-CoA + Enzyme N6-(dihydrolipoyl)lysine <=> CoA + Enzyme N6-(S-propyldihydrolipoyl)lysine (R10998, EC 2.3.1.168). Catalysed by 2-oxoisovalerate dehydrogenase E2 component (dihydrolipoyl transacylase): IM816_14695.
  Enzyme N6-(dihydrolipoyl)lysine => Enzyme N6-(lipoyl)lysine. Enzyme N6-(dihydrolipoyl)lysine + NAD+ <=> Enzyme N6-(lipoyl)lysine + NADH + H+ (R07618, EC 1.8.1.4). Catalysed by dihydrolipoyl dehydrogenase: lpdA (IM816_02365), lpdA (IM816_10800).
  Propanoate <=> Propanoyl phosphate. ATP + Propanoate <=> ADP + Propanoyl phosphate (R01353, EC 2.7.2.1). Catalysed by acetate kinase: IM816_07975.
  Propenoyl-CoA => Propanoyl-CoA. Propanoyl-CoA + NADP+ <=> Propenoyl-CoA + NADPH + H+ (R00919, EC 1.3.1.-). Catalysed by acrylyl-CoA reductase (NADPH): IM816_10810.
  beta-Alanine <=> 3-Oxopropanoate. beta-Alanine + 2-Oxoglutarate <=> 3-Oxopropanoate + L-Glutamate (R00908, EC 2.6.1.19). Catalysed by 4-aminobutyrate aminotransferase / (S)-3-amino-2-methylpropionate transaminase / 5-aminovalerate transaminase: IM816_14030.
  Acetyl-CoA => Malonyl-CoA. ATP + Acetyl-CoA + HCO3- <=> ADP + Orthophosphate + Malonyl-CoA (R00742, EC 6.4.1.2). Catalysed by acetyl-CoA carboxylase, biotin carboxylase subunit: accC (IM816_16205); acetyl-CoA carboxylase carboxyl transferase subunit alpha: IM816_04375; acetyl-CoA carboxylase carboxyl transferase subunit beta: IM816_06760; acetyl-CoA carboxylase biotin carboxyl carrier protein: IM816_16200.
  (S)-Methylmalonate semialdehyde => Propanoyl-CoA. (S)-Methylmalonate semialdehyde + CoA + NAD+ <=> Propanoyl-CoA + CO2 + NADH + H+ (R00935, EC 1.2.1.27). Catalysed by malonate-semialdehyde dehydrogenase (acetylating) / methylmalonate-semialdehyde dehydrogenase: IM816_15040.
  Succinate <=> Succinyl-CoA. ATP + Succinate + CoA <=> ADP + Orthophosphate + Succinyl-CoA (R00405, EC 6.2.1.5). Catalysed by succinyl-CoA synthetase alpha subunit: sucD (IM816_02825); succinyl-CoA synthetase beta subunit: sucC (IM816_02820).

## Modules complete in this genome
  Methylcitrate cycle (M00982)
